Organism: Mus musculus (translated from human by orthology)

Regulation collected from pathway and interaction resources:
Binding partners, no direction known: Dynll1 [HuRI, IntAct; PMID 32296183]; Krt31 [HuRI, IntAct; PMID 25416956, 32296183]; Krt33a [HuRI, IntAct; PMID 25416956, 32296183]; Krt33b [HuRI, IntAct; PMID 25416956, 32296183]; Krt34 [HuRI, IntAct; PMID 25416956, 32296183]; Krtap10-10 [HuRI, IntAct; PMID 25416956, 32296183]; Krtap10-20 [HuRI, IntAct; PMID 25416956, 32296183]; Krtap10-21 [HuRI, IntAct; PMID 25416956, 32296183]; Krtap10-22 [HuRI, IntAct; PMID 25416956, 32296183]; Krtap10-23 [HuRI, IntAct; PMID 25416956, 32296183]; Krtap10-24 [HuRI, IntAct; PMID 25416956, 32296183]; Krtap10-25 [HuRI, IntAct; PMID 25416956, 32296183]; Krtap10-26 [HuRI, IntAct; PMID 25416956, 32296183]; Krtap10-27 [HuRI, IntAct; PMID 25416956, 32296183]; Krtap10-28 [HuRI, IntAct; PMID 25416956, 32296183]; Krtap10-29 [HuRI, IntAct; PMID 25416956, 32296183]; Krtap10-30 [HuRI, IntAct; PMID 25416956, 32296183]; Krtap10-31 [HuRI, IntAct; PMID 25416956, 32296183]; Krtap10-32 [HuRI, IntAct; PMID 25416956, 32296183]; Krtap10-33 [HuRI, IntAct; PMID 25416956, 32296183]; Krtap10-34 [HuRI, IntAct; PMID 25416956, 32296183]; Krtap10-4 [HuRI, IntAct; PMID 25416956, 32296183]; Krtap4-2 [HPRD, HuRI, IntAct, SPIKE; PMID 16189514, 25416956, 32296183, 16713569]; Krtap4-24 [HPRD, HuRI, IntAct, SPIKE; PMID 16189514, 25416956, 32296183, 16713569]; Krtap4-25 [HPRD, HuRI, IntAct, SPIKE; PMID 16189514, 25416956, 32296183, 16713569]; Krtap4-7 [HPRD, HuRI, IntAct, SPIKE; PMID 16189514, 25416956, 32296183, 16713569]; Krtap5-20 [HuRI, IntAct; PMID 25416956, 32296183]; Krtap5-21 [HuRI, IntAct; PMID 25416956, 32296183]; Krtap5-24 [HuRI, IntAct; PMID 25416956, 32296183]; Krtap5-25 [HuRI, IntAct; PMID 25416956, 32296183]
Binding partners, no direction known: Krtap5-4 [HuRI, IntAct; PMID 25416956, 32296183]; Krtap5-5 [HuRI, IntAct; PMID 25416956, 32296183]; Krtap9-1 [HuRI, IntAct; PMID 25416956, 32296183]; Krtap9-20 [HuRI, IntAct; PMID 25416956, 32296183]; Krtap9-21 [HuRI, IntAct; PMID 25416956, 32296183]; Krtap9-22 [HuRI, IntAct; PMID 25416956, 32296183]; Plscr1 [HPRD, SPIKE; PMID 16189514, 17145710]

Target: Smcp
Identifier: P15265
Protein name: Sperm mitochondrial-associated cysteine-rich protein